Cholesterol biosynthesis in Trichinella zimbabwensis

Class: Steroid biosynthesis. Proteins placed by automatic annotation (unreviewed entries).

Member: diphosphomevalonate decarboxylase (EC 4.1.1.33). Genes: Mvd (T11_3953, A0A0V1H5N8)
  (R)-5-diphosphomevalonate + ATP = isopentenyl diphosphate + ADP + CO2 + phosphate [RHEA:23732]
